A KEGG organism pathway
Organism: Pandoraea faecigallinarum (Prokaryotes > Bacteria > Betaproteobacteria > Pandoraea)
The steps and any description are KEGG's general ones. This genome's genes are matched to them by orthology.

## Interactions and regulation (reference wiring, genes placed by orthology)
Key: -> activation, -| inhibition, => induced expression, =| repressed expression, --- binding, -+- dissociation, ..> indirect effect, -/- lost interaction, ... state change.
beta-Lactam antibiotics -> AB870_12720 [ampG] (indirect effect)
AB870_12720 [ampG] -> AB870_07030 [nagZ] (indirect effect)

## Genes
AB870_12720: AmpG family muropeptide MFS transporter [K08218]
AB870_07030: beta-N-acetylhexosaminidase [K01207; EC 3.2.1.52]
AB870_11655: class

Name of this pathway: beta-Lactam resistance - Pandoraea faecigallinarum
KEGG pathway pfg01501
Class: Human Diseases > Drug resistance: antimicrobial

## Modules complete in this genome
Carbapenem resistance (M00851)
